23S rRNA modification in Candidatus Vidania fulgoroideae OLIH

Genome GCA_003391315.1 (Betaproteobacteria); 2 of 12 orthologous groups present.

- RlmE, 23S rRNA U2552 (ribose-2'-O)-methylase RlmE/FtsJ (COG0293; EC 2.1.1.166): C9I84_077 (AXN02476.1, 179 aa)
- RluA, 23S rRNA- or tRNA-specific pseudouridine synthase RluA (COG0564; EC 5.4.99.28;EC 5.4.99.29): C9I84_043 (AXN02448.1, 247 aa), C9I84_071 (AXN02472.1, 204 aa)
Not found in this genome: RlmF (COG3129), RlmH (COG1576), RlmJ (COG2961), RlmK (COG1092), RlmL (COG0116), RlmM (COG2933), RlmN (COG0820), RlhA (COG0826), MrnC (COG1939), YhaM (COG3481)
